Target: Trim63
Organism: Mus musculus (translated from human by orthology)
Evidence: text mining, prediction, high-throughput screens or automatic expansion of pathway diagrams; not curated as such by hand
Identifier: F8VPZ1

Text-mined or predicted regulation:
1. Irf1 (Interferon regulatory factor 1) induces transcription of Trim63 [ExTRI; PMID 10557076, 10934221, 11473119, 12493643, 12672806, 18641303, 20308629, 22053985, 22547704, 9795374]
2. Cebpg (CCAAT/enhancer-binding protein gamma) induces transcription of Trim63 [ExTRI; PMID 11413310, 19287494, 22469463, 24438338]
3. Irf2 (Interferon regulatory factor 2) induces transcription of Trim63 [ExTRI; PMID 12493643, 12672806, 18291530]
4. Spi1 (Transcription factor PU.1) induces transcription of Trim63 [ExTRI; PMID 16272311, 21228327, 21757649]
5. Sp1 induces transcription of Trim63 [ExTRI; PMID 10954564, 22469463]
6. Esr1 (Estrogen receptor) induces transcription of Trim63 [ExTRI, PAZAR, DoRothEA confidence D; PMID 23626011]
7. Hif1a (Hypoxia-inducible factor 1-alpha) induces transcription of Trim63 [ExTRI; PMID 19287494]
8. Irf3 (Interferon regulatory factor 3) induces transcription of Trim63 [ExTRI; PMID 23303785]
9. Irf4 (Interferon regulatory factor 4) induces transcription of Trim63 [ExTRI; PMID 16272311]
10. Irf5 (Interferon regulatory factor 5) induces transcription of Trim63 [ExTRI; PMID 22053985]
11. Irf8 (Interferon regulatory factor 8) induces transcription of Trim63 [ExTRI; PMID 21228327]
12. Mef2a (Myocyte-specific enhancer factor 2A) induces transcription of Trim63 [ExTRI; PMID 21921267]
13. Myog (Myogenin) induces transcription of Trim63 [GEREDB; PMID 20887891]
14. Nr1h3 (Oxysterols receptor LXR-alpha) induces transcription of Trim63 [ExTRI; PMID 21757649]
15. Stat1 induces transcription of Trim63 [ExTRI, PAZAR, DoRothEA confidence D; PMID 15664995]
16. Transcription factors without a cited paper, each regulates transcription of Trim63: Cebpa, Egr1, Fos, Gata3, Hnf4a, Mitf, Sox2, Tfap2c [PAZAR, DoRothEA confidence D]; Irf9 [ReMap, DoRothEA confidence D]; Tal1 [ENCODE-proximal]